# Cell cycle organisation > cell cycle control > regulation > key regulator (RBR)

Organism: Zea mays
Source: MapMan bin assignment (PLAZA 5.0)

Genes assigned to this bin (4):
- LOC100217179 (uncharacterized LOC100217179)
- LOC541651 (ZmRB)
- LOC541652 (Retinoblastoma-related protein 2)
- LOC732723 (retinoblastoma-related 3)

Identifier: 13.1.2.2
Parent bin: Cell cycle organisation > cell cycle control > regulation
